AGORA2 Facklamia hominis ACS 120 V Sch10, a genome-scale metabolic model of Facklamia hominis ACS 120 V Sch10: subsystems with one or two reactions

Aminobenzoate degradation
- 4-nitrophenyl phosphate(2-) + H2O → H+ + phosphate + 4-Hydroxynitrobenzene, p-Nitrophenol in the cytosol. 4-Nitrophenyl phosphate phosphohydrolase (EC 3.1.3.1, 3.1.3.2, 3.1.3.41), encoded by HMPREF9260_RS02750.

Pentose and glucuronate interconversions
- L-arabinitol + NADP+ ⇌ L-arabinose + H+ + NADPH in the cytosol. L-arabinitol:NADP oxidoreductase (EC 1.1.1.21), encoded by HMPREF9260_RS06910.
- H2O + 2 NAD+ + UDPglucose ⇌ 3 H+ + 2 NADH + UDP-D-glucuronate in the cytosol. UDPglucoseNAD+ oxidoreductase (EC 1.1.1.22), no gene assigned.

Tryptophan metabolism
- 2 Acetyl-CoA ⇌ Acetoacetyl-CoA + CoA in the cytosol. Acetyl Coenzyme A C-Acetyltransferase (EC 2.3.1.9), encoded by HMPREF9260_RS07930 or HMPREF9260_RS07930.

Biotin metabolism
- Holocarboxylase (biotin covalent bound to Lys residue of apoC) + ATP + Bicarbonate ⇌ ADP + Carboxybiotin-carboxyl-carrier protein + H+ + phosphate in the cytosol. biotin-carboxyl-carrier-protein:carbon-dioxide ligase (ADP-forming) (EC 6.3.4.14), encoded by HMPREF9260_RS08120.

Lysine metabolism
- H2O + N6-Acetyl-LL-2,6-diaminoheptanedioate ⇌ LL-2,6-Diaminoheptanedioate + Acetate in the cytosol. N-acetyl-L,L-diaminopimelate deacetylase (EC 3.5.1.47), encoded by HMPREF9260_RS00585 or HMPREF9260_RS03610 or HMPREF9260_RS05905.
- L-2-Amino-6-oxopimelate → H2O + H+ + 2,3,4,5-Tetrahydrodipicolinate in the cytosol. L-2-Amino-6-oxopimelate conversion to 2,3,4,5-Tetrahydrodipicolinate (spontaneous), no gene assigned.

tRNA Charging
- ATP + L-glutamate + tRNA (Glu) → AMP + L-Glutamyl-tRNA(Glu) + Diphosphate in the cytosol. Glutamyl-tRNA synthetase (EC 6.1.1.17), encoded by HMPREF9260_RS07975.

Glyoxylate and dicarboxylate metabolism
- glyoxylate + H2O + NAD+ → 2 H+ + NADH + oxalate(2-) in the cytosol. Glyoxylate Oxidase, encoded by HMPREF9260_RS05230.
- 2-phosphonatoglycolate(3-) + H2O → glycolate + phosphate in the cytosol. Phosphoglycolate Phosphatase (EC 3.1.3.18), encoded by HMPREF9260_RS05050.

Tetrahydrobiopterin metabolism
- GTP + H2O → 7,8-dihydroneopterin 3-triphosphate(4-) + Formate + H+ in the cytosol. GTP Cyclohydrolase I (EC 3.5.4.16), encoded by HMPREF9260_RS00835.

Miscellaneous
- CO2 + H2O ⇌ H+ + Bicarbonate in the cytosol. Carboxylic Acid Dissociation (EC 4.2.1.1), no gene assigned.

Biosynthesis of siderophore group nonribosomal peptides
- H2O + Isochorismate → 2,3-Dihydro-2,3-dihydroxybenzoate + Pyruvate in the cytosol. isochorismatase (EC 3.3.2.1), encoded by HMPREF9260_RS05105.

Histidine metabolism
- H2O + imidazole-4-acetaldehyde + NAD+ → 2 H+ + imidazol-4-ylacetate + NADH in the cytosol. Imidazole Acetaldeyde Dehydrogenase (EC 1.2.1.3), encoded by HMPREF9260_RS05230.

Oxidative phosphorylation
- H2O + Diphosphate → H+ + 2 phosphate in the cytosol. Inorganic Diphosphatase (EC 3.6.1.1), encoded by HMPREF9260_RS01685.

Lipoate metabolism
- ATP + Lipoate ⇌ lipoyl-AMP(1-) + Diphosphate in the cytosol. RE1944 (EC 2.3.1.65), encoded by HMPREF9260_RS08725 or HMPREF9260_RS04860 or HMPREF9260_RS08075 or HMPREF9260_RS05795.

Selenoamino acid metabolism
- ATP + H2O + selenomethionine → phosphate + Diphosphate + Se-Adenosylselenomethionine in the cytosol. Selenomethionine Adenosyltransferase (EC 2.5.1.6), encoded by HMPREF9260_RS00090.
- ATP + H2O + Selenide → AMP + phosphate + Selenophosphate in the cytosol. Selenophosphate Synthase (EC 2.7.9.3), encoded by HMPREF9260_RS02725.

ROS detoxification
- 2 H+ + 2 superoxide → Hydrogen peroxide + O2 in the cytosol. Superoxide Dismutase (EC 1.15.1.1), encoded by HMPREF9260_RS04530.
- Hydrogen peroxide + Reduced thioredoxin → 2 H2O + Oxidized thioredoxin in the cytosol. hydrogen peroxide reductase (thioredoxin) (EC 1.11.1.7), encoded by HMPREF9260_RS02970.

Sulfur metabolism
- hydrogen cyanide + thiosulfate(2-) ⇌ H+ + Sulfite + thiocyanate in the cytosol. Thiosulfate Sulfurtransferase (EC 2.8.1.1), encoded by HMPREF9260_RS05605 or HMPREF9260_RS02885 or HMPREF9260_RS00110.
- H+ + NADPH + Oxidized thioredoxin ⇌ NADP+ + Reduced thioredoxin in the cytosol. Thioredoxin reductase (EC 1.8.1.9), encoded by HMPREF9260_RS07605 or HMPREF9260_RS04440.

Thiamine metabolism
- ATP + L-cysteine + 1-deoxy-D-xylulose 5-phosphate + L-tyrosine → 4-Hydroxy-benzyl alcohol + 4-Methyl-5-(2-phosphoethyl)-thiazole + L-alanine + AMP + CO2 + H2O + H+ + Diphosphate in the cytosol. thiazole phosphate synthesis, encoded by HMPREF9260_RS00620 or HMPREF9260_RS02060 or HMPREF9260_RS02890.
- ATP + Thiamin → AMP + H+ + Thiamine diphosphate in the cytosol. Thiamin Pyrophosphokinase (Ec 2.7.6.2), encoded by HMPREF9260_RS00920.

Others
- H2O + Peptide-L-methionine + Oxidized thioredoxin ⇌ Peptide-L-methionine (R)-S-oxide + Reduced thioredoxin in the cytosol. Peptide-methionine thioredoxin-disulfide S-oxidoreductase, encoded by HMPREF9260_RS01035.

Tyrosine metabolism
- 2-Oxoglutarate + L-tyrosine ⇌ 3-(4-hydroxyphenyl)pyruvate + L-glutamate in the cytosol. Tyrosine Transaminase (EC 2.6.1.1, 2.6.1.5, 2.6.1.57, 2.6.1.9), encoded by HMPREF9260_RS00105 or HMPREF9260_RS08675.